Organism: Mus musculus
Source: Rat Genome Database disease ontology annotations
Evidence codes: ISO sequence orthology

Genes annotated directly (1):
- Tsen54 (tRNA splicing endonuclease subunit 54): ISO from OMIM; ISO from ClinVar PMID:18414213

Disease: pontocerebellar hypoplasia type 4
A pontocerebellar hypoplasia that is characterized by progressive microcephaly, hypertonia, myoclonus, seizure and early lethality, has material basis in autosomal recessive inheritance of mutation in the TSEN54 gene.
Identifier: DOID:0060273
Synonyms: fatal infantile encephalopathy with olivopontocerebellar hypoplasia; olivopontocerebellar hypoplasia lethal type; PCH4; Young McKeever Squier syndrome
Parent terms: is a pontocerebellar hypoplasia
